# Viral life cycle - HIV-1 - Litorilituus sediminis
KEGG pathway lsd03250
Organism: Litorilituus sediminis (Prokaryotes > Bacteria > other Gammaproteobacteria > Litorilituus)
Genes are placed on KEGG's reference pathway by orthology. The organism may not use every step.
Only part of this genome's gene assignments is listed here.
Class: Genetic Information Processing > Information processing in viruses

[Genes]
EMK97_14080: peptidylprolyl isomerase [K03767; EC 5.2.1.8]
EMK97_15690: peptidyl-prolyl cis-trans isomerase [K03767; EC 5.2.1.8]
